# Homologous recombination - Candidatus Nanopusillus acidilobi
KEGG pathway naa03440
Organism: Candidatus Nanopusillus acidilobi (Prokaryotes > Archaea > Nanobdellota > Nanopusillus)
The steps and any description are KEGG's general ones. This genome's genes are matched to them by orthology.
Only part of this genome's gene assignments is listed here.
Class: Genetic Information Processing > Replication and repair

Homologous recombination (HR) is essential for the accurate repair of DNA double-strand breaks (DSBs), potentially lethal lesions. HR takes place in the late S-G2 phase of the cell cycle and involves the generation of a single-stranded region of DNA, followed by strand invasion, formation of a Holliday junction, DNA synthesis using the intact strand as a template, branch migration and resolution. It is investigated that RecA/Rad51 family proteins play a central role. The breast cancer susceptibility protein Brca2 and the RecQ helicase BLM (Bloom syndrome mutated) are tumor suppressors that maintain genome integrity, at least in part, through HR.

Genes:
Nps_00270: DNA primase [K02316; EC 2.7.7.101]
Nps_01200: DNA repair protein SbcC/Rad50 [K03546]
Nps_01195: DNA repair protein SbcD/Mre11 [K03547]
Nps_02740: DNA ligase 1 [K10747; EC 6.5.1.1, 6.5.1.6, 6.5.1.7]
